Isopentenyl diphosphate biosynthesis via mevalonate pathway in Laodelphax striatellus

Class: Isoprenoid biosynthesis. Proteins placed by automatic annotation (unreviewed entries).

Sub-pathway: isopentenyl diphosphate from (R)-mevalonate
Step 1 of 3: mevalonate kinase (EC 2.7.1.36). Genes: LSTR_LSTR011749 (A0A482WLT5)
  (R)-mevalonate + ATP = (R)-5-phosphomevalonate + ADP + H(+) [RHEA:17065]

Not placed at a step:
Other members. Genes: LSTR_LSTR009812 (A0A482WHW0)
